MapMan bin: Phytohormone action > brassinosteroid > conjugation and degradation
Species: Gossypium hirsutum
Database: MapMan bin assignment (PLAZA 5.0)
Identifier: 11.3.3
Parent bin: Phytohormone action > brassinosteroid
Child terms with annotated genes: Phytohormone action > brassinosteroid > conjugation and degradation > steroid sulphotransferase (1); Phytohormone action > brassinosteroid > conjugation and degradation > brassinosteroid hydroxylase (CYP72B) (8); Phytohormone action > brassinosteroid > conjugation and degradation > brassinosteroid acyltransferase (PIZZA) (4)

Phytohormone action > brassinosteroid > conjugation and degradation > steroid sulphotransferase (1):
Gohir.D13G085100

Phytohormone action > brassinosteroid > conjugation and degradation > brassinosteroid hydroxylase (CYP72B) (8):
Gohir.A05G019200, Gohir.A07G002400, Gohir.A06G057900, Gohir.D05G020200, Gohir.D08G260200, Gohir.D06G056200, Gohir.A08G239600, Gohir.D07G002700

Phytohormone action > brassinosteroid > conjugation and degradation > brassinosteroid acyltransferase (PIZZA) (4):
- Gohir.A05G058000
- Gohir.A13G179900
- Gohir.D05G060000
- Gohir.D13G188000
